# O-Antigen repeat unit biosynthesis - Duffyella gerundensis
KEGG pathway ege00542
Organism: Duffyella gerundensis (Prokaryotes > Bacteria > Enterobacteria > Duffyella)
Projected from a reference pathway through KEGG orthologs, so not all of it need apply to this organism.
Class: Metabolism > Glycan biosynthesis and metabolism

O-antigen is a repetitive glycan polymer synthesized as the most variable part in the lipopolysaccharide (LPS) biosynthesis (map00541). Structural diversity of O-antigen repeat units results from genetic diversity as summarized here for completely sequenced Escherichia coli genomes, many of which are for pathogenic strains.

Genes:
wecA (EM595_3336): putative undecaprenyl-phosphate alpha-N-acetylglucosaminyltransferase [K02851; EC 2.7.8.33, 2.7.8.35]
